TRNA-queuosine biosynthesis in Treponema ruminis

Class: tRNA modification. Proteins placed by automatic annotation (unreviewed entries).

Member: preQ1 synthase (EC 1.7.1.13). Genes: queF (HNP76_001045, A0A7W8G884)
  7-aminomethyl-7-carbaguanine + 2 NADP(+) = 7-cyano-7-carbaguanine + 2 NADPH + 3 H(+) [RHEA:13409]
Member: tRNA-guanosine(34) preQ1 transglycosylase (EC 2.4.2.29). Genes: tgt (HNP76_000785, A0A7W8G828)
  7-aminomethyl-7-carbaguanine + guanosine(34) in tRNA = 7-aminomethyl-7-carbaguanosine(34) in tRNA + guanine [RHEA:24104]
Member: S-adenosylmethionine:tRNA ribosyltransferase-isomerase (EC 2.4.99.17). Genes: queA (HNP76_000883, A0A7W8G896)
  7-aminomethyl-7-carbaguanosine(34) in tRNA + S-adenosyl-L-methionine = epoxyqueuosine(34) in tRNA + adenine + L-methionine + 2 H(+) [RHEA:32155]
Member: epoxyqueuosine reductase (EC 1.17.99.6). Genes: queH (HNP76_000452, A0A7W8G751)
  epoxyqueuosine(34) in tRNA + AH2 = queuosine(34) in tRNA + A + H2O [RHEA:32159]
